Degradation of flavonoids - Thermosipho melanesiensis
KEGG pathway tme00946
Organism: Thermosipho melanesiensis (Prokaryotes > Bacteria > Thermotogota > Thermosipho)
Derived from the reference map by orthology, which does not show that the pathway is active here.
Class: Metabolism > Biosynthesis of other secondary metabolites

Flavonoids are polyphenolic compounds with the C6-C3-C6 skeleton structure. Natural flavonoids, including their O-glycoside and C-glycoside forms, are synthesized as plant secondary metabolites and thus ubiquitously found in foods of plant origin. Because of the potential health benefits of dietary flavonoids, there has been much interest in characterizing the involvement of gut microbiome and identifying key metabolites and their interactions. For example, equol metabolized from soy products is known to have estrogenic activity.

Reactions:
- Daidzin => Daidzein. Daidzin + H2O <=> Daidzein + beta-D-Glucose (R13051, EC 3.2.1.21). Catalysed by beta-glucosidase: Tmel_1638.
- Genistin => Genistein. Genistin + H2O <=> Genistein + beta-D-Glucose (R13052, EC 3.2.1.21). Catalysed by beta-glucosidase: Tmel_1638.
- Isoquercitrin => Quercetin. Isoquercitrin + H2O <=> Quercetin + beta-D-Glucose (R13065, EC 3.2.1.21). Catalysed by beta-glucosidase: Tmel_1638.
- Naringenin 7-O-beta-D-glucoside => Naringenin. Naringenin 7-O-beta-D-glucoside + H2O <=> Naringenin + beta-D-Glucose (R13081, EC 3.2.1.21). Catalysed by beta-glucosidase: Tmel_1638.
